A KEGG organism pathway
Organism: Torulaspora globosa (Eukaryotes > Fungi > Ascomycetes > Saccharomycetes)
Derived from the reference map by orthology, which does not show that the pathway is active here.

[Genes]
* HG536_0A06570: uncharacterized protein [K03115]
* HG536_0D04520: uncharacterized protein [K03115]
* HG536_0C04570: uncharacterized protein [K03097; EC 2.7.11.1]
* HG536_0H02630: uncharacterized protein [K03097; EC 2.7.11.1]
* HG536_0G01700: uncharacterized protein [K14544]
* HG536_0B00620: uncharacterized protein [K14545]
* HG536_0A05080: uncharacterized protein [K14546]
* HG536_0D05360: uncharacterized protein [K14547]
* HG536_0E02740: uncharacterized protein [K14548]
* HG536_0A04000: uncharacterized protein [K14549]
* HG536_0F01390: uncharacterized protein [K14550]
* HG536_0C06260: uncharacterized protein [K14551]
* HG536_0A07270: uncharacterized protein [K14552]
* HG536_0F01870: uncharacterized protein [K14553]
* HG536_0E01960: uncharacterized protein [K14554]
* HG536_0H02040: uncharacterized protein [K14555]
* HG536_0C01310: uncharacterized protein [K14556]
* HG536_0A05850: uncharacterized protein [K14557]
* HG536_0A08970: uncharacterized protein [K14558]
* HG536_0E04180: uncharacterized protein [K14559]
* HG536_0A01310: uncharacterized protein [K14560]
* HG536_0B02790: uncharacterized protein [K14561]
* HG536_0G02890: uncharacterized protein [K14563; EC 2.1.1.-]
* HG536_0B05290: uncharacterized protein [K14564]
* HG536_0H01140: uncharacterized protein [K14565]
* HG536_0G03750: uncharacterized protein [K12845]
* HG536_0C02860: uncharacterized protein [K11131; EC 5.4.99.-]
* HG536_0H01740: uncharacterized protein [K11129]
* HG536_0E00480: uncharacterized protein [K11128]
* HG536_0E02870: uncharacterized protein [K11130]
* HG536_0E00540: uncharacterized protein [K14566]
* HG536_0H00420: uncharacterized protein [K14567]
* HG536_0D01290: uncharacterized protein [K03685; EC 3.1.26.3]
* HG536_0H00500: uncharacterized protein [K03685; EC 3.1.26.3]
* HG536_0B00820: uncharacterized protein [K14568; EC 2.1.1.260]
* HG536_0E05530: uncharacterized protein [K14569]
* HG536_0D02980: uncharacterized protein [K14521; EC 2.3.1.-]
* HG536_0H04400: uncharacterized protein [K11108]
* HG536_0D00400: uncharacterized protein [K01164; EC 3.1.26.5]
* HG536_0D05060: uncharacterized protein [K14522; EC 3.1.26.5]
* HG536_0F02280: uncharacterized protein [K03538; EC 3.1.26.5]
* HG536_0F04110: uncharacterized protein [K03537; EC 3.1.26.5]
* HG536_0F02960: uncharacterized protein [K14524; EC 3.1.26.5]
* HG536_0A06920: uncharacterized protein [K14526; EC 3.1.26.5]
* HG536_0D02450: uncharacterized protein [K14528; EC 3.1.26.5]
* HG536_0E03070: uncharacterized protein [K03539; EC 3.1.26.5]
* HG536_0A06360: uncharacterized protein [K14531]
* HG536_0C01030: uncharacterized protein [K14532]
* HG536_0A00460: uncharacterized protein [K14570; EC 3.1.-.-]
* HG536_0C01580: uncharacterized protein [K14570; EC 3.1.-.-]
* HG536_0B06670: uncharacterized protein [K13288; EC 3.1.-.-]
* HG536_0G03970: uncharacterized protein [K12618; EC 3.1.13.-]
* HG536_0H02800: uncharacterized protein [K12619; EC 3.1.13.-]
* HG536_0A06700: uncharacterized protein [K06943]
* HG536_0A09540: uncharacterized protein [K14537]
* HG536_0F03240: uncharacterized protein [K14538]
* HG536_0A01660: uncharacterized protein [K14571]
* HG536_0C01590: uncharacterized protein [K14572]
* HG536_0H01500: uncharacterized protein [K14573]
* HG536_0H02690: uncharacterized protein [K11883]
* HG536_0E05330: uncharacterized protein [K14758; EC 2.7.11.1]
* HG536_0H03910: uncharacterized protein [K07936]
* HG536_0A01340: uncharacterized protein [K14290]
* HG536_0A00890: uncharacterized protein [K07562]
* HG536_0A08000: uncharacterized protein [K14284]
* HG536_0E02050: uncharacterized protein [K14543]
* HG536_0G03890: uncharacterized protein [K03264]
* HG536_0E04410: uncharacterized protein [K14574]
* HG536_0G04240: uncharacterized protein [K14536; EC 3.6.5.-]
* HG536_0D01890: uncharacterized protein [K14539; EC 3.6.1.-]
* HG536_0E01800: uncharacterized protein [K14575]
* HG536_0B05230: uncharacterized protein [K18532; EC 2.7.4.3]
* HG536_0E00980: uncharacterized protein [K07178; EC 2.7.11.1]
* HG536_0D00610: uncharacterized protein [K07179; EC 2.7.11.1]
* HG536_RND18a: 18S ribosomal RNA [K01979]
* HG536_RND18b: 18S ribosomal RNA [K01979]
* HG536_RDN58a: 5.8S ribosomal RNA [K01986]
* HG536_RND58b: 5.8S ribosomal RNA [K01986]
* HG536_RDN25a: 25S ribosomal RNA [K01982]
* HG536_RND25b: 25S ribosomal RNA [K01982]
* HG536_RND5a: 5S ribosomal RNA [K01981]

Name of this pathway: Ribosome biogenesis in eukaryotes - Torulaspora globosa
KEGG pathway tgb03008
Class: Genetic Information Processing > Translation
